# Protein homeostasis > protein quality control > smallHsp holdase chaperone activities > class-ER protein

Organism: Quercus lobata
Source: MapMan bin assignment (PLAZA 5.0)

Genes assigned to this bin (3):
- ATHSP22.0 (HSP20-like chaperones superfamily protein)
- LOC115965412 (22.7 kDa class IV heat shock protein-like)
- LOC115977662 (22.7 kDa class IV heat shock protein-like)

Identifier: 19.1.8.12
Parent bin: Protein homeostasis > protein quality control > smallHsp holdase chaperone activities
